UMP biosynthesis via salvage pathway in Bursaphelenchus xylophilus

Class: Pyrimidine metabolism. Proteins placed by automatic annotation (unreviewed entries).

Sub-pathway: UMP from uridine
Step 1 of 1: uridine/cytidine kinase (EC 2.7.1.48). Genes: BXYJ_LOCUS8826 (A0A1I7RHY4), BXYJ_LOCUS5182 (A0A1I7SVL1)
  uridine + ATP = UMP + ADP + H(+) [RHEA:16825]
  cytidine + ATP = CMP + ADP + H(+) [RHEA:24674]
